Cell wall organisation > pectin > homogalacturonan > modification and degradation > pectin methylesterase
Triticum turgidum, MapMan bin assignment (PLAZA 5.0)

Identifier: 21.3.1.2.1
Parent bin: Cell wall organisation > pectin > homogalacturonan > modification and degradation

Genes assigned to this bin (58):
TRITD2Av1G023280, TRITD5Bv1G043500, TRITD3Bv1G279460, TRITD4Av1G008980, TRITD2Bv1G051630, TRITD5Bv1G222340, TRITD3Bv1G134490, TRITD2Bv1G161950, TRITD5Av1G019110, TRITD1Av1G147980, TRITD6Bv1G204370, TRITD6Av1G205500, TRITD1Av1G119000, TRITD7Bv1G126070, TRITD6Bv1G201170, TRITD5Av1G046600, TRITD2Av1G278400, TRITD4Av1G135420, TRITD1Bv1G188240, TRITD5Bv1G130060, TRITD4Bv1G117500, TRITD1Bv1G117660, TRITD2Bv1G042490, TRITD5Av1G222840, TRITD6Bv1G141040,
TRITD5Bv1G019400, TRITD2Bv1G042690, TRITD2Av1G187840, TRITD1Bv1G137850, TRITD1Av1G198660, TRITD5Av1G217840, TRITD2Bv1G034230, TRITD2Bv1G068080, TRITD7Bv1G006070, TRITD1Bv1G228800, TRITD1Av1G166830, TRITD3Av1G152030, TRITD2Bv1G042480, TRITD7Av1G049880, TRITD2Bv1G042500, TRITD2Av1G057620, TRITD2Bv1G029990, TRITD3Av1G283450, TRITD7Av1G035560, TRITD2Av1G243130, TRITD2Bv1G042610, TRITD3Bv1G086600, TRITD2Av1G198260, TRITD7Bv1G023450, TRITD3Bv1G229470,
TRITD4Av1G056300, TRITD2Bv1G038770, TRITD3Av1G081320, TRITD2Av1G026410, TRITD2Bv1G242980, TRITD4Av1G185310, TRITD3Av1G202880, TRITD6Av1G207580
